L-methionine biosynthesis via de novo pathway in Sutcliffiella cohnii

Class: Amino-acid biosynthesis. Proteins placed by automatic annotation (unreviewed entries).

Sub-pathway: L-homoserine from L-aspartate
Step 1 of 3: aspartate kinase (EC 2.7.2.4). Genes: BC6307_12335 (A0A223KRE7), BC6307_16570 (A0A223KTF8), BC6307_18700 (A0A223KUI1)
  L-aspartate + ATP = 4-phospho-L-aspartate + ADP [RHEA:23776]
Step 2 of 3: aspartate-semialdehyde dehydrogenase (EC 1.2.1.11). Genes: asd (BC6307_12340, A0A223KRJ0)
  L-aspartate 4-semialdehyde + phosphate + NADP(+) = 4-phospho-L-aspartate + NADPH + H(+) [RHEA:24284]
Step 3 of 3: homoserine dehydrogenase (EC 1.1.1.3). Genes: BC6307_02230 (A0A223KL26)
  L-homoserine + NADP(+) = L-aspartate 4-semialdehyde + NADPH + H(+) [RHEA:15761]

Sub-pathway: O-acetyl-L-homoserine from L-homoserine
Step 1 of 1: homoserine O-acetyltransferase (EC 2.3.1.31). Genes: metXA (BC6307_09735, A0A223KPY2)
  L-homoserine + acetyl-CoA = O-acetyl-L-homoserine + CoA [RHEA:13701]
